Lipoprotein biosynthesis (signal peptide cleavage) in Acetobacterium bakii

Class: Protein modification. Proteins placed by automatic annotation (unreviewed entries).

Other members. Genes: lspA (AKG39_03405, A0A0L6U348)
